Organism: Melittangium boletus DSM 14713. Proteins placed by automatic annotation (unreviewed entries).

Member. Genes: MEBOL_004725 (A0A250IJ71)
  apo-[aryl-carrier protein] + CoA = holo-[aryl-carrier protein] + adenosine 3',5'-bisphosphate + H(+) [RHEA:48404]
  apo-[peptidyl-carrier protein] + CoA = holo-[peptidyl-carrier protein] + adenosine 3',5'-bisphosphate + H(+) [RHEA:46228]

Pathway: enterobactin biosynthesis (siderophore biosynthesis) in Melittangium boletus DSM 14713.
